Organism: Paenacidovorax caeni. Proteins placed by automatic annotation (unreviewed entries).

Member: preQ1 synthase (EC 1.7.1.13). Genes: queF (SAMN04489707_102255, A0A1I7J5P1)
  7-aminomethyl-7-carbaguanine + 2 NADP(+) = 7-cyano-7-carbaguanine + 2 NADPH + 3 H(+) [RHEA:13409]
Member: tRNA-guanosine(34) preQ1 transglycosylase (EC 2.4.2.29). Genes: tgt (SAMN04489707_100634, A0A1I7GMG9)
  7-aminomethyl-7-carbaguanine + guanosine(34) in tRNA = 7-aminomethyl-7-carbaguanosine(34) in tRNA + guanine [RHEA:24104]
Member: S-adenosylmethionine:tRNA ribosyltransferase-isomerase (EC 2.4.99.17). Genes: queA (SAMN04489707_100968, A0A1I7H9L3)
  7-aminomethyl-7-carbaguanosine(34) in tRNA + S-adenosyl-L-methionine = epoxyqueuosine(34) in tRNA + adenine + L-methionine + 2 H(+) [RHEA:32155]

Pathway: tRNA-queuosine biosynthesis (trna modification) in Paenacidovorax caeni.
